Carbohydrate-active enzymes of one genome, by CAZy family (locus or protein name [GenBank protein]).
Glycoside Hydrolases (GH) in 60 proteins; GlycosylTransferases (GT) in 18 proteins; Carbohydrate Esterases (CE) in 2 proteins; Carbohydrate-Binding Modules (CBM) in 17 proteins

GH1
  ACPW71_00540 [XRO84890.1]
  ACPW71_01095 [XRO84979.1]
GH2
  ACPW71_00105 [XRO84813.1]
  ACPW71_01115 [XRO84983.1]
  ACPW71_00405 (BgaC) [XRO84866.1]
GH3
  ACPW71_07960 [XRO84582.1]
  ACPW71_00585 [XRO84896.1]
  ACPW71_03015 [XRO85323.1]
  ACPW71_00510 (GluB) [XRO84885.1]
  ACPW71_07925 [XRO84575.1]
  ACPW71_04170 [XRO85519.1]
GH5
  ACPW71_07970 [XRO84584.1]
  ACPW71_07980 (fragment) [XRO84586.1]
  ACPW71_07985 (fragment) [XRO84587.1]
GH8
  ACPW71_02355 [XRO85200.1]
GH13
  ACPW71_00270 [XRO84843.1]
  ACPW71_08825 [XRO84729.1]
  ACPW71_04530 [XRO85582.1]
  ACPW71_03120 [XRO85341.1]
  ACPW71_01060 (GtfA) [XRO84972.1]
  ACPW71_00260 [XRO84841.1]
  ACPW71_00345 [XRO84855.1]
GH13+CBM26+CBM25+CBM25
  ACPW71_08605 [XRO84691.1]
GH13+CBM26+CBM26+CBM25+CBM25
  ACPW71_08550 [XRO84682.1]
GH13+CBM41+CBM41+CBM48+GH13
  ACPW71_04535 (PulA) [XRO85583.1]
GH13+CBM74+CBM26+CBM25+CBM25
  ACPW71_08610 [XRO84692.1]
GH25
  ACPW71_09160 [XRO84793.1]
GH26
  ACPW71_01140 [XRO84988.1]
GH30
  ACPW71_08000 [XRO84590.1]
GH31
  ACPW71_00520 [XRO84887.1]
GH32
  ACPW71_08325 [XRO84646.1]
  ACPW71_07710 [XRO84536.1]
  ACPW71_07095 (fragment) [XRO84426.1]
GH36
  ACPW71_00370 [XRO84860.1]
  ACPW71_00070 [XRO85589.1]
GH42
  ACPW71_03025 (fragment) [XRO85324.1]
  ACPW71_08660 [XRO85690.1]
  ACPW71_08015 [XRO84593.1]
GH43
  ACPW71_01555 [XRO85061.1]
  ACPW71_01590 [XRO85067.1]
  ACPW71_00065 [XRO84806.1]
  ACPW71_01565 [XRO85062.1]
  ACPW71_01430 [XRO85040.1]
  ACPW71_02945 [XRO85309.1]
GH43+CBM91
  ACPW71_02970 [XRO85314.1]
  ACPW71_07975 [XRO84585.1]
  ACPW71_02360 [XRO85201.1]
GH51
  ACPW71_00055 [XRO85588.1]
GH77
  ACPW71_00265 (MalQ) [XRO84842.1]
  ACPW71_02400 (MalQ) [XRO85208.1]
GH94
  ACPW71_03050 [XRO85329.1]
GH120
  ACPW71_02350 [XRO85199.1]
GH127
  ACPW71_01420 [XRO85039.1]
  ACPW71_00075 [XRO84807.1]
GH172
  ACPW71_00435 [XRO84872.1]
GHnc
  ACPW71_08445 [XRO84667.1]
GT2
  ACPW71_09125 [XRO84786.1]
  ACPW71_01330 [XRO85023.1]
  ACPW71_08585 [XRO84688.1]
  ACPW71_02860 [XRO85293.1]
  ACPW71_09080 [XRO84778.1]
  ACPW71_09145 [XRO84790.1]
  ACPW71_06575 [XRO84333.1]
  ACPW71_02850 [XRO85291.1]
GT4
  ACPW71_04765 (GlgA) [XRO84014.1]
  ACPW71_03495 [XRO85406.1]
GT28
  ACPW71_07360 [XRO84473.1]
GT35
  ACPW71_00820 [XRO84933.1]
GT51
  ACPW71_08380 [XRO84656.1]
  ACPW71_01595 [XRO85068.1]
GT111
  ACPW71_08600 [XRO85688.1]
GT119
  ACPW71_00875 [XRO84943.1]
  ACPW71_07365 [XRO84474.1]
GTnc
  ACPW71_04275 [XRO85537.1]
CE2
  ACPW71_01090 [XRO84978.1]
CE20
  ACPW71_02975 [XRO85315.1]
CBM48+GH13
  ACPW71_04310 (GlgB) [XRO85543.1]
  ACPW71_04395 (GlgX) [XRO85558.1]
  ACPW71_02415 (GlgX) [XRO85211.1]
  ACPW71_00240 [XRO84838.1]
CBM50
  ACPW71_07425 [XRO84484.1]

Name of this entry: Bifidobacterium adolescentis EFEL8012.